Folate Metabolism in Lactobacillus fuchuensis DSM 14340 JCM 11249
Subsystem of EMBL GEMs Lactobacillus fuchuensis DSM 14340 JCM 11249, a genome-scale metabolic model of Lactobacillus fuchuensis DSM 14340 JCM 11249. It holds 9 reactions and 7 genes.
The model file names no subsystems; reactions are grouped by the subsystem or pathway that their identifiers have in BiGG, VMH, KEGG or MetaCyc, so a group may be only a fragment of its pathway.

- 7,8-Dihydrofolate + NADP+ ⇌ NADPH + Folate in the cytosol. Dihydrofolate reductase, encoded by AC1U0W_RS08280 [WP_025082329_1].
- Glycolaldehyde + H2O + NAD+ → Glycolate + 2 H+ + NADH in the cytosol. Glycolaldehyde dehydrogenase (EC 1.2.1.21), no gene assigned.
- Glycine + NAD+ + 5,6,7,8-Tetrahydrofolate → CO2 + 5,10-Methylenetetrahydrofolate + NADH + Ammonium in the cytosol. Glycine Cleavage System (EC 2.1.2.10), encoded by AC1U0W_RS07005 [WP_025083223_1].
- 5,10-Methylenetetrahydrofolate + NADP+ ⇌ 5,10-Methenyltetrahydrofolate + NADPH in the cytosol. Methylenetetrahydrofolate dehydrogenase (NADP) (EC 1.5.1.5), encoded by folD [WP_051552770_1].
- H2O + 5,10-Methenyltetrahydrofolate ⇌ 10-Formyltetrahydrofolate + H+ in the cytosol. Methenyltetrahydrofolate cyclohydrolase (EC 3.5.4.9), encoded by folD [WP_051552770_1].
- H2O + 5,10-Methenyltetrahydrofolate → 5-Formyltetrahydrofolate + H+ in the cytosol. Tetrahydrofolate aminomethyltransferase (EC 2.1.2.10), encoded by WP_025083209.1.
- 5-Formyltetrahydrofolate + ATP → ADP + 5,10-Methenyltetrahydrofolate + Phosphate in the cytosol. 5 formethyltetrahydrofolate cyclo ligase (EC 6.3.3.2), encoded by WP_035439299.1.
- ATP + 2 Amino 4 hydroxy 6 hydroxymethyl 7 8 dihydropteridine → AMP + H+ + 2 Amino 4 hydroxy 6 hydroxymethyl 7 8 dihydropteridine diphosphate in the cytosol. 2-amino-4-hydroxy-6-hydroxymethyldihydropteridine diphosphokinase, encoded by WP_051552845.1.
- 4-Aminobenzoate + 2 Amino 4 hydroxy 6 hydroxymethyl 7 8 dihydropteridine diphosphate → Dihydropteroate + Diphosphate in the cytosol. Dihydropteroate synthase (EC 2.5.1.15), encoded by WP_051552846.1.

Genes: AC1U0W_RS08280, WP_051552846.1, WP_035439299.1, AC1U0W_RS07005, WP_051552845.1, folD, WP_025083209.1